Cell cycle organisation > cytokinesis > preprophase microtubule organization > TON1-TRM-PP2A (TTP) preprophase band formation complex > PP2A-phosphatase regulatory component TON2/FASS
Cardamine hirsuta, MapMan bin assignment (PLAZA 5.0)

Identifier: 13.4.1.2.5
Parent bin: Cell cycle organisation > cytokinesis > preprophase microtubule organization > TON1-TRM-PP2A (TTP) preprophase band formation complex

Genes assigned to this bin (1):
- CARHR194440
